A/V-type ATP synthase in Anaerohalosphaera lusitana ST-NAGAB-D1

Genome GCF_002007645.1 (Planctomycetota); 8 of 8 orthologous groups present.

- NtpA, Archaeal/vacuolar-type H+-ATPase catalytic subunit A/Vma1 (COG1155; EC 7.1.2.2): STSP2_RS05595 (WP_146660665.1, 591 aa)
- NtpB, Archaeal/vacuolar-type H+-ATPase subunit B/Vma2 (COG1156; EC 7.1.2.2): STSP2_RS05600 (WP_146660667.1, 468 aa)
- NtpI, Archaeal/vacuolar-type H+-ATPase subunit I/STV1 (COG1269; EC 7.1.2.2): STSP2_RS05570 (WP_146660655.1, 665 aa)
- NtpE, Archaeal/vacuolar-type H+-ATPase subunit E/Vma4 (COG1390; EC 7.1.2.2): STSP2_RS05580 (WP_146660659.1, 197 aa)
- NtpD, Archaeal/vacuolar-type H+-ATPase subunit D/Vma8 (COG1394; EC 7.1.2.2): STSP2_RS05605 (WP_146660669.1, 204 aa)
- NtpF, Archaeal/vacuolar-type H+-ATPase subunit F/Vma7 (COG1436; EC 7.1.2.2): STSP2_RS05590 (WP_146660663.1, 106 aa)
- NtpC, Archaeal/vacuolar-type H+-ATPase subunit C/Vma6 (COG1527; EC 7.1.2.2): STSP2_RS05585 (WP_146660661.1, 345 aa)
- NtpH, Archaeal/vacuolar-type H+-ATPase subunit H (COG2811; EC 7.1.2.2): STSP2_RS05565 (WP_146660653.1, 101 aa)
